Organism: Eragrostis curvula
Source: MapMan bin assignment (PLAZA 5.0)

Genes assigned to this bin (5):
EJB05_16900 EJB05_19403 EJB05_24993 EJB05_41183 EJB05_53244

MapMan bin: Nutrient uptake > nitrogen assimilation > aspartate aminotransferase
Identifier: 25.1.6
Parent bin: Nutrient uptake > nitrogen assimilation
